Heme O biosynthesis in Peribacillus cavernae

Class: Porphyrin-containing compound metabolism. Proteins placed by automatic annotation (unreviewed entries).

Sub-pathway: heme O from protoheme
Step 1 of 1: heme o synthase (EC 2.5.1.141). Genes: ctaB (ELQ35_08245, A0A433HPS7), ctaB (ELQ35_01515, A0A433HWU3)
  heme b + (2E,6E)-farnesyl diphosphate + H2O = Fe(II)-heme o + diphosphate [RHEA:28070]
